# Protein translocation > nucleus > nucleocytoplasmic transport > cargo receptor activities > export karyopherin (XPO2)

Organism: Oropetium thomaeum
Source: MapMan bin assignment (PLAZA 5.0)

Genes assigned to this bin (1):
- Ot_Chr3_g17767

Identifier: 23.5.1.2.10
Parent bin: Protein translocation > nucleus > nucleocytoplasmic transport > cargo receptor activities
